Ascorbate and aldarate metabolism - Mycolicibacterium fluoranthenivorans
KEGG pathway mflu00053
Organism: Mycolicibacterium fluoranthenivorans (Prokaryotes > Bacteria > Actinomycetota > Mycolicibacterium)
Genes are placed on KEGG's reference pathway by orthology. The organism may not use every step.
Only part of this genome's gene assignments is listed here.
Class: Metabolism > Carbohydrate metabolism

Reactions
* D-Glucuronolactone <=> D-Glucarate. D-Glucuronolactone + NAD+ + 2 H2O <=> D-Glucarate + NADH + H+ (R02957, EC 1.2.1.3). Catalysed by aldehyde dehydrogenase (NAD+): HZU40_03070, HZU40_07505.
* 2,5-Dioxopentanoate <=> 2-Oxoglutarate. 2,5-Dioxopentanoate + NADP+ + H2O <=> 2-Oxoglutarate + NADPH + H+ (R00264, EC 1.2.1.3). Catalysed by aldehyde dehydrogenase (NAD+): HZU40_03070, HZU40_07505.
